Histidine metabolism - Streptomyces endophytica
KEGG pathway seng00340
Organism: Streptomyces endophytica (Prokaryotes > Bacteria > Actinomycetota > Streptomyces)
Derived from the reference map by orthology, which does not show that the pathway is active here.
Class: Metabolism > Amino acid metabolism

## Histidine biosynthesis, PRPP => histidine (module M00026, complete in this genome)
(1) 5-Phospho-alpha-D-ribose 1-diphosphate <=> 1-(5-Phospho-D-ribosyl)-ATP. 1-(5-Phospho-D-ribosyl)-ATP + Diphosphate <=> ATP + 5-Phospho-alpha-D-ribose 1-diphosphate (R01071, EC 2.4.2.17). Catalysed by ATP phosphoribosyltransferase: hisG (OJ254_21380).
(2) 1-(5-Phospho-D-ribosyl)-ATP => Phosphoribosyl-AMP. 1-(5-Phospho-D-ribosyl)-ATP + H2O <=> Phosphoribosyl-AMP + Diphosphate (R04035, EC 3.6.1.31). Catalysed by phosphoribosyl-ATP pyrophosphohydrolase: OJ254_21375.
(3) Phosphoribosyl-AMP => 5-(5-Phospho-D-ribosylaminoformimino)-1-(5-phosphoribosyl)-imidazole-4-carboxamide. Phosphoribosyl-AMP + H2O <=> 5-(5-Phospho-D-ribosylaminoformimino)-1-(5-phosphoribosyl)-imidazole-4-carboxamide (R04037, EC 3.5.4.19). Catalysed by phosphoribosyl-AMP cyclohydrolase: hisI (OJ254_17905).
(4) 5-(5-Phospho-D-ribosylaminoformimino)-1-(5-phosphoribosyl)-imidazole-4-carboxamide <=> N-(5'-Phospho-D-1'-ribulosylformimino)-5-amino-1-(5''-phospho-D-ribosyl)-4-imidazolecarboxamide (R04640, EC 5.3.1.16). Catalysed by phosphoribosyl isomerase A: priA (OJ254_17860).
(5) N-(5'-Phospho-D-1'-ribulosylformimino)-5-amino-1-(5''-phospho-D-ribosyl)-4-imidazolecarboxamide => D-erythro-1-(Imidazol-4-yl)glycerol 3-phosphate. N-(5'-Phospho-D-1'-ribulosylformimino)-5-amino-1-(5''-phospho-D-ribosyl)-4-imidazolecarboxamide + L-Glutamine <=> D-erythro-1-(Imidazol-4-yl)glycerol 3-phosphate + 1-(5'-Phosphoribosyl)-5-amino-4-imidazolecarboxamide + L-Glutamate (R04558, EC 4.3.2.10). Catalysed by imidazole glycerol-phosphate synthase subunit HisF: hisF (OJ254_17870); imidazole glycerol-phosphate synthase subunit HisH: hisH (OJ254_17855).
(6) D-erythro-1-(Imidazol-4-yl)glycerol 3-phosphate => 3-(Imidazol-4-yl)-2-oxopropyl phosphate. D-erythro-1-(Imidazol-4-yl)glycerol 3-phosphate <=> 3-(Imidazol-4-yl)-2-oxopropyl phosphate + H2O (R03457, EC 4.2.1.19). Catalysed by imidazoleglycerol-phosphate dehydratase: hisB (OJ254_17845).
(7) 3-(Imidazol-4-yl)-2-oxopropyl phosphate <=> L-Histidinol phosphate. L-Histidinol phosphate + 2-Oxoglutarate <=> 3-(Imidazol-4-yl)-2-oxopropyl phosphate + L-Glutamate (R03243, EC 2.6.1.9). Catalysed by histidinol-phosphate aminotransferase: hisC (OJ254_08600), OJ254_17840.
(8) L-Histidinol phosphate => L-Histidinol. L-Histidinol phosphate + H2O <=> L-Histidinol + Orthophosphate (R03013, EC 3.1.3.15). Catalysed by histidinol-phosphatase: hisN (OJ254_03425).
(9) L-Histidinol => L-Histidinal. L-Histidinol + NAD+ <=> L-Histidinal + NADH + H+ (R03012, EC 1.1.1.23). Catalysed by histidinol dehydrogenase: hisD (OJ254_17835).
(10) L-Histidinal => L-Histidine. L-Histidinal + H2O + NAD+ <=> L-Histidine + NADH + H+ (R01163, EC 1.1.1.23). Catalysed by histidinol dehydrogenase: hisD.

## Histidine degradation, histidine => N-formiminoglutamate => glutamate (module M00045, partly present)
(1) L-Histidine => Urocanate. L-Histidine <=> Urocanate + Ammonia (R01168, EC 4.3.1.3). Catalysed by histidine ammonia-lyase: hutH (OJ254_04555).
(2) Urocanate => 4-Imidazolone-5-propanoate. 4-Imidazolone-5-propanoate <=> Urocanate + H2O (R02914, EC 4.2.1.49). Catalysed by urocanate hydratase: OJ254_13020.
(3) 4-Imidazolone-5-propanoate => N-Formimino-L-glutamate. 4-Imidazolone-5-propanoate + H2O <=> N-Formimino-L-glutamate (R02288, EC 3.5.2.7). Catalysed by imidazolonepropionase: hutI (OJ254_13035).
(4) N-Formimino-L-glutamate => N-Formyl-L-glutamate. Reaction R02286. No gene is listed for this step.
(5) N-Formyl-L-glutamate => L-Glutamate. Reaction R00525. No gene is listed for this step.

## Further reactions
  L-Histidine => Hercynine. L-Histidine + 3 S-Adenosyl-L-methionine + H+ <=> Hercynine + 3 S-Adenosyl-L-homocysteine (R01169, EC 2.1.1.44). Catalysed by L-histidine Nalpha-methyltransferase: egtD (OJ254_26895).
  gamma-L-Glutamyl-L-cysteine + Hercynine => gamma-L-Glutamyl-S-(hercyn-2-yl)-L-cysteine S-oxide. Hercynine + gamma-L-Glutamyl-L-cysteine + Oxygen <=> gamma-L-Glutamyl-S-(hercyn-2-yl)-L-cysteine S-oxide + H2O (R11013, EC 1.14.99.50). Catalysed by gamma-glutamyl hercynylcysteine S-oxide synthase: egtB (OJ254_26885).
  Imidazole-4-acetaldehyde => Imidazole-4-acetate. Imidazole-4-acetaldehyde + NAD+ + H2O <=> Imidazole-4-acetate + NADH + H+ (R04065, EC 1.2.1.3). Catalysed by aldehyde dehydrogenase (NAD+): OJ254_04690, OJ254_16505, OJ254_19700.

## Modules complete in this genome
  Histidine biosynthesis, PRPP => histidine (M00026)
